Nitrate reduction (assimilation) in Pseudocercospora fijiensis CIRAD86

Class: Nitrogen metabolism. Proteins placed by automatic annotation (unreviewed entries).

Member: nitrite reductase [NAD(P)H] (EC 1.7.1.4); nitrite reductase (NADH) (EC 1.7.1.15). Genes: MYCFIDRAFT_186832 (M3BBS2)
  NH4(+) + 3 NAD(+) + 2 H2O = nitrite + 3 NADH + 5 H(+) [RHEA:24628]
  NH4(+) + 3 NADP(+) + 2 H2O = nitrite + 3 NADPH + 5 H(+) [RHEA:24632]
